# Methane metabolism - Haloarcula sp. JP-L23
KEGG pathway halj00680
Organism: Haloarcula sp. JP-L23 (Prokaryotes > Archaea > Methanobacteriota > Haloarcula)
Projected from a reference pathway through KEGG orthologs, so not all of it need apply to this organism.
Class: Metabolism > Energy metabolism

Methane is metabolized principally by methanotrophs and methanogens in the global carbon cycle. Methanotrophs consume methane as the only source of carbon, while methanogens produce methane as a metabolic byproduct. Methylotrophs, which are microorganisms that can obtain energy for growth by oxidizing one-carbon compounds, such as methanol and methane, are situated between methanotrophs and methanogens. Methanogens can obtain energy for growth by converting a limited number of substrates to methane under anaerobic conditions. Three types of methanogenic pathways are known: CO2 to methane, methanol to methane, and acetate to methane. Methanogens use 2-mercaptoethanesulfonate (CoM; coenzyme M) as the terminal methyl carrier in methanogenesis and have four enzymes for CoM biosynthesis. Coenzyme B-Coenzyme M heterodisulfide reductase (Hdr), requiring for the final reaction steps of methanogenic pathway, is divided into two types: cytoplasmic HdrABC in most methanogens and membrane-bound HdrED in Methanosarcina species. In methanotrophs and methyltrophs methane is oxidized to form formaldehyde, which is at the diverging point for further oxidation to CO2 for energy source and assimilation for biosynthesis. There are three pathways that convert formaldehyde to C2 or C3 compounds: serine pathway, ribulose monophosphate pathway, and xylulose monophosphate pathway. The first two pathways are found in prokaryotes and the third is found in yeast. As a special case of methylotrophs, various amines can be used as carbon sources in trimethylamine metabolism.

F420 biosynthesis, archaea (module M00378, complete in this genome):
1. 5-Amino-6-(1-D-ribitylamino)uracil => 5-Amino-5-(4-hydroxybenzyl)-6-(D-ribitylimino)-5,6-dihydrouracil. 5-Amino-6-(1-D-ribitylamino)uracil + L-Tyrosine + S-Adenosyl-L-methionine <=> 5-Amino-5-(4-hydroxybenzyl)-6-(D-ribitylimino)-5,6-dihydrouracil + Iminoglycine + L-Methionine + 5'-Deoxyadenosine (R12161, EC 2.5.1.147). Catalysed by 5-amino-6-(D-ribitylamino)uracil---L-tyrosine 4-hydroxyphenyl transferase: cofH (G9465_17525).
2. 5-Amino-5-(4-hydroxybenzyl)-6-(D-ribitylimino)-5,6-dihydrouracil => 7,8-Didemethyl-8-hydroxy-5-deazariboflavin. 5-Amino-5-(4-hydroxybenzyl)-6-(D-ribitylimino)-5,6-dihydrouracil + S-Adenosyl-L-methionine <=> 7,8-Didemethyl-8-hydroxy-5-deazariboflavin + Ammonia + L-Methionine + 5'-Deoxyadenosine (R12162, EC 4.3.1.32). Catalysed by 7,8-didemethyl-8-hydroxy-5-deazariboflavin synthase: cofG (G9465_17520).
3. New starting compound: (2S)-2-Phospholactate => (2S)-Lactyl-2-diphospho-5'-guanosine. (2S)-2-Phospholactate + GTP <=> (2S)-Lactyl-2-diphospho-5'-guanosine + Diphosphate (R09397, EC 2.7.7.68). Catalysed by 2-phospho-L-lactate/phosphoenolpyruvate guanylyltransferase: cofC (G9465_17515).
4. (2S)-Lactyl-2-diphospho-5'-guanosine + 7,8-Didemethyl-8-hydroxy-5-deazariboflavin => Coenzyme F420-0. 7,8-Didemethyl-8-hydroxy-5-deazariboflavin + (2S)-Lactyl-2-diphospho-5'-guanosine <=> Coenzyme F420-0 + GMP (R09398, EC 2.7.8.28). Catalysed by LPPG:FO 2-phospho-L-lactate transferase: G9465_13585.
5. Coenzyme F420-0 => Coenzyme F420-1. Coenzyme F420-0 + GTP + L-Glutamate <=> Coenzyme F420-1 + GDP + Orthophosphate (R09399, EC 6.3.2.31). Catalysed by coenzyme F420-0:L-glutamate ligase / coenzyme F420-1:gamma-L-glutamate ligase: G9465_05270.
6. Coenzyme F420-1 => Coenzyme F420. Coenzyme F420-1 + GTP + L-Glutamate <=> Coenzyme F420 + GDP + Orthophosphate (R09400, EC 6.3.2.34). Catalysed by coenzyme F420-0:L-glutamate ligase / coenzyme F420-1:gamma-L-glutamate ligase: G9465_05270.

Formaldehyde assimilation, serine pathway (module M00346, partly present):
1. Glycine => L-Serine. 5,10-Methylenetetrahydrofolate + Glycine + H2O <=> Tetrahydrofolate + L-Serine (R00945, EC 2.1.2.1). Catalysed by glycine hydroxymethyltransferase: G9465_12845, G9465_20220, G9465_21780, G9465_23445.
2. L-Serine => Hydroxypyruvate. L-Serine + Glyoxylate <=> Hydroxypyruvate + Glycine (R00588, EC 2.6.1.45). Catalysed by alanine-glyoxylate transaminase / serine-glyoxylate transaminase / serine-pyruvate transaminase: G9465_06550.
3. Hydroxypyruvate => D-Glycerate. Reaction R01388. No gene is listed for this step.
4. D-Glycerate => 2-Phospho-D-glycerate. D-Glycerate + ATP <=> 2-Phospho-D-glycerate + ADP (R08572, EC 2.7.1.165). Catalysed by glycerate 2-kinase: G9465_21175.
5. 2-Phospho-D-glycerate <=> Phosphoenolpyruvate. 2-Phospho-D-glycerate <=> Phosphoenolpyruvate + H2O (R00658, EC 4.2.1.11). Catalysed by enolase 1/2/3: eno (G9465_13495).
6. Phosphoenolpyruvate => Oxaloacetate. Orthophosphate + Oxaloacetate <=> H2O + Phosphoenolpyruvate + CO2 (R00345, EC 4.1.1.31). Catalysed by phosphoenolpyruvate carboxylase: ppc (G9465_11235).
7. Oxaloacetate => (S)-Malate. (S)-Malate + NAD+ <=> Oxaloacetate + NADH + H+ (R00342, EC 1.1.1.37). Catalysed by malate dehydrogenase: G9465_02650.
8. (S)-Malate => L-Malyl-CoA. Reaction R01256. No gene is listed for this step.
9. L-Malyl-CoA => Glyoxylate. Reaction R00473. No gene is listed for this step.
10. Glyoxylate => Glycine. Reaction R00588 (G9465_06550), as in step 2 of module M00346.

Serine biosynthesis, glycerate-3P => serine (module M00020, partly present):
1. 3-Phospho-D-glycerate => 3-Phosphonooxypyruvate. 3-Phospho-D-glycerate + NAD+ <=> 3-Phosphonooxypyruvate + NADH + H+ (R01513, EC 1.1.1.95). Catalysed by D-3-phosphoglycerate dehydrogenase / 2-oxoglutarate reductase: G9465_02600, G9465_06300, G9465_16625, G9465_19965, G9465_23335, G9465_23955.
2. 3-Phosphonooxypyruvate => O-Phospho-L-serine. Reaction R04173. No gene is listed for this step.
3. O-Phospho-L-serine => L-Serine. O-Phospho-L-serine + H2O <=> L-Serine + Orthophosphate (R00582, EC 3.1.3.3). Catalysed by phosphoserine phosphatase: serB (G9465_02700), G9465_19550.

Further reactions:
  5-Formyl-5,6,7,8-tetrahydromethanopterin <=> 5,10-Methenyltetrahydromethanopterin. 5,10-Methenyltetrahydromethanopterin + H2O <=> 5-Formyl-5,6,7,8-tetrahydromethanopterin + H+ (R03464, EC 3.5.4.27). Catalysed by methenyltetrahydromethanopterin cyclohydrolase: G9465_15375.
  5,10-Methylenetetrahydromethanopterin => 5-Methyl-5,6,7,8-tetrahydromethanopterin. 5,10-Methylenetetrahydromethanopterin + Reduced coenzyme F420 <=> 5-Methyl-5,6,7,8-tetrahydromethanopterin + Coenzyme F420 (R04464, EC 1.5.98.2). Catalysed by 5,10-methylenetetrahydromethanopterin reductase: G9465_05265.
  Acetate <=> Acetyl-CoA. ATP + Acetate + CoA <=> AMP + Diphosphate + Acetyl-CoA (R00235, EC 6.2.1.1). Catalysed by acetyl-CoA synthetase: acs (G9465_00420), acs (G9465_00430), G9465_08390, G9465_11155, G9465_20270, G9465_23100.
  L-Tyrosine => Tyramine. L-Tyrosine <=> Tyramine + CO2 (R00736, EC 4.1.1.25). Catalysed by tyrosine decarboxylase / aspartate 1-decarboxylase: mfnA (G9465_07335).
  (2R)-O-Phospho-3-sulfolactate => (2R)-3-Sulfolactate. (2R)-O-Phospho-3-sulfolactate + H2O <=> (2R)-3-Sulfolactate + Orthophosphate (R05789, EC 3.1.3.71). Catalysed by 2-phosphosulfolactate phosphatase: G9465_01755.
  (2R)-3-Sulfolactate => 3-Sulfopyruvate. (2R)-3-Sulfolactate + NAD+ <=> 3-Sulfopyruvate + NADH + H+ (R07136, EC 1.1.1.37). Catalysed by malate dehydrogenase: G9465_02650.
  Glycerone phosphate <=> D-Fructose 1,6-bisphosphate. D-Fructose 1,6-bisphosphate <=> Glycerone phosphate + D-Glyceraldehyde 3-phosphate (R01068, EC 4.1.2.13). Catalysed by fructose 1,6-bisphosphate aldolase/phosphatase: G9465_06695; fructose-bisphosphate aldolase, class I: G9465_13160; fructose-bisphosphate aldolase / 2-amino-3,7-dideoxy-D-threo-hept-6-ulosonate synthase: G9465_07475.
  D-Fructose 1,6-bisphosphate => D-Fructose 6-phosphate. D-Fructose 1,6-bisphosphate + H2O <=> D-Fructose 6-phosphate + Orthophosphate (R00762, EC 3.1.3.11). Catalysed by fructose 1,6-bisphosphate aldolase/phosphatase: G9465_06695; fructose-1,6-bisphosphatase I: G9465_08990, G9465_13735.
  L-Serine => 5,10-Methylenetetrahydromethanopterin. L-Serine + 5,6,7,8-Tetrahydromethanopterin <=> 5,10-Methylenetetrahydromethanopterin + Glycine + H2O (R09099, EC 2.1.2.1). Catalysed by glycine hydroxymethyltransferase: G9465_12845, G9465_20220, G9465_21780, G9465_23445.
  2-Phospho-D-glycerate <=> 3-Phospho-D-glycerate (R01518, EC 5.4.2.11, 5.4.2.12). Catalysed by 2,3-bisphosphoglycerate-independent phosphoglycerate mutase: G9465_17095; 2,3-bisphosphoglycerate-dependent phosphoglycerate mutase: G9465_02200.
  Phosphoenolpyruvate => Enolpyruvoyl-2-diphospho-5'-guanosine. Phosphoenolpyruvate + GTP <=> Enolpyruvoyl-2-diphospho-5'-guanosine + Diphosphate (R12646, EC 2.7.7.105). Catalysed by 2-phospho-L-lactate/phosphoenolpyruvate guanylyltransferase: cofC.
  Enolpyruvoyl-2-diphospho-5'-guanosine + 7,8-Didemethyl-8-hydroxy-5-deazariboflavin => Dehydro coenzyme F420-0. Enolpyruvoyl-2-diphospho-5'-guanosine + 7,8-Didemethyl-8-hydroxy-5-deazariboflavin <=> GMP + Dehydro coenzyme F420-0 (R12648, EC 2.7.8.28). Catalysed by LPPG:FO 2-phospho-L-lactate transferase: G9465_13585.
  Formate => CO2. Formate + NAD+ <=> H+ + CO2 + NADH (R00519, EC 1.17.1.9). Catalysed by formate dehydrogenase major subunit: G9465_05905; formate dehydrogenase iron-sulfur subunit: G9465_05910.
  Acetyl-CoA => Pyruvate. 2 Reduced ferredoxin + Acetyl-CoA + CO2 + 2 H+ <=> 2 Oxidized ferredoxin + Pyruvate + CoA (R01196, EC 1.2.7.1). Catalysed by pyruvate ferredoxin oxidoreductase alpha subunit: G9465_14690; pyruvate ferredoxin oxidoreductase beta subunit: G9465_14685.
  Pyruvate => Phosphoenolpyruvate. ATP + Pyruvate + H2O <=> AMP + Phosphoenolpyruvate + Orthophosphate (R00199, EC 2.7.9.2). Catalysed by pyruvate, water dikinase: ppsA (G9465_07290), ppsA (G9465_19900), ppsA (G9465_23435).
  Coenzyme F420 => Reduced coenzyme F420. Coenzyme F420 + Hydrogen <=> Reduced coenzyme F420 (R03025, EC 1.12.98.1). Catalysed by coenzyme F420 hydrogenase subunit beta: G9465_00900.

Compounds on the reference map, across all species:
CO2; Pyruvate; Acetyl-CoA; Acetate; Oxaloacetate; Glycine; Glyoxylate; Formate; L-Serine; Formaldehyde; Phosphoenolpyruvate; L-Tyrosine; D-Fructose 6-phosphate; Tetrahydrofolate; Glycerone phosphate; D-Glyceraldehyde 3-phosphate; Methanol; 5,10-Methylenetetrahydrofolate; (S)-Malate; Hydroxypyruvate; Glycerone; 3-Phospho-D-glycerate; D-Ribulose 5-phosphate; Methylamine; Acetyl phosphate; D-Xylulose 5-phosphate; CO; D-Glycerate; 2-Oxoadipate; D-Fructose 1,6-bisphosphate; Tyramine; Dimethylamine; Trimethylamine; Sulfoacetaldehyde; 2-Phospho-D-glycerate; Methanofuran; Coenzyme F420; Formylmethanofuran; O-Phospho-L-serine; S-Formylglutathione; N-Methyl-L-glutamate; Reduced coenzyme F420; Trimethylamine N-oxide; 5,6,7,8-Tetrahydromethanopterin; 5-Formyl-5,6,7,8-tetrahydromethanopterin; Methane; 3-Phosphonooxypyruvate; Coenzyme M; 2-(Methylthio)ethanesulfonate; 5,10-Methenyltetrahydromethanopterin; L-Malyl-CoA; 5,10-Methylenetetrahydromethanopterin; 5-Methyl-5,6,7,8-tetrahydromethanopterin; Coenzyme B; 5-Amino-6-(1-D-ribitylamino)uracil; Coenzyme M 7-mercaptoheptanoylthreonine-phosphate heterodisulfide; 3-Sulfopyruvate; D-arabino-Hex-3-ulose 6-phosphate; (2R)-O-Phospho-3-sulfolactate; (2R)-3-Sulfolactate; S-(Hydroxymethyl)glutathione; (R)-(Homo)2-citrate; 2-Oxopimelate; 2-Oxosuberate; 7-Oxoheptanoic acid; 7-Mercaptoheptanoic acid; 7-Mercaptoheptanoylthreonine; (-)-threo-Iso(homo)2-citrate; (R)-(Homo)3-citrate; (-)-threo-Iso(homo)3-citrate; 5-Methyl-H4SPT; Tetrahydrosarcinapterin; Coenzyme F420-3; Coenzyme F420-1; Coenzyme F420-0; 7,8-Didemethyl-8-hydroxy-5-deazariboflavin; (2S)-Lactyl-2-diphospho-5'-guanosine; (2S)-2-Phospholactate; cis-(Homo)2-aconitate; cis-(Homo)3-aconitate; gamma-Glutamyltyramine; (5-Formylfuran-3-yl)methyl phosphate; [5-(Aminomethyl)furan-3-yl]methyl phosphate; [5-(Aminomethyl)furan-3-yl]methyl diphosphate; (4-{4-[2-(gamma-L-Glutamylamino)ethyl]phenoxymethyl}furan-2-yl)methanamine; 5-Amino-5-(4-hydroxybenzyl)-6-(D-ribitylimino)-5,6-dihydrouracil; Dehydro coenzyme F420-0; Enolpyruvoyl-2-diphospho-5'-guanosine

Modules complete in this genome:
  F420 biosynthesis, archaea (M00378)

Related pathways:
  Glycolysis / Gluconeogenesis; Pentose phosphate pathway; Glycine, serine and threonine metabolism; Lysine biosynthesis; Glyoxylate and dicarboxylate metabolism; Other carbon fixation pathways; Riboflavin metabolism; Folate biosynthesis; Nitrogen metabolism; Sulfur metabolism
